Butanoate metabolism in Fermentimonas caenicola
Subsystem of KBase model GCF_000953535.1, a genome-scale metabolic model of Fermentimonas caenicola. It holds 3 reactions and 7 genes.
The model file names no subsystems; reactions are grouped by the subsystem or pathway that their identifiers have in BiGG, VMH, KEGG or MetaCyc, so a group may be only a fragment of its pathway.

1. rxn02527 (rxn02527_c0), EC 1.1.1.-
   NADH + H+ + Butanal <=> NAD + n-Butanol  (cytosol)
   Genes: ING2E5B_RS04055

2. Acetoacetate:CoA ligase (AMP-forming) (rxn00988_c0), EC 6.2.1.16
   ATP + CoA + Acetoacetate => PPi + AMP + H+ + Acetoacetyl-CoA  (cytosol)
   Genes: ING2E5B_RS04430 and ING2E5B_RS11460 and ING2E5B_RS09900 and ING2E5B_RS05390 and ING2E5B_RS04260

3. ATP:butanoate 1-phosphotransferase (rxn01236_c0), EC 2.7.2.7
   ATP + Butyrate <=> ADP + Butanoylphosphate  (cytosol)
   Genes: ING2E5B_RS09130

Genes: ING2E5B_RS04055, ING2E5B_RS04430, ING2E5B_RS11460, ING2E5B_RS09900, ING2E5B_RS05390, ING2E5B_RS04260, ING2E5B_RS09130